AGORA2 Enterococcus faecalis PC1 1: Transport, extracellular (part 2 of 2)
Organism: Enterococcus faecalis PC1 1
171 reactions and 190 genes.

80. Glycyl-L-proline transport via ABC system (GLYPROabc)
   ATP [cytosol] + Glycylproline [extracellular space] + H2O [cytosol] -> ADP [cytosol] + Glycylproline [cytosol] + H+ [cytosol] + phosphate [cytosol]
   Genes: (CUI_RS14495 or CUI_RS09115) or (CUI_RS09105 or CUI_RS14485) or (CUI_RS14490 or CUI_RS09120) or (CUI_RS09020 or CUI_RS03920 or CUI_RS11950 or CUI_RS14470 or CUI_RS08070 or CUI_RS07110 or CUI_RS03560 or CUI_RS07540 or CUI_RS09100 or CUI_RS08830)
   MetaNetX MNXR27780

81. Glycyl-L-tyrosine transport via ABC system (GLYTYRabc)
   ATP [cytosol] + Glycyl-L-tyrosine [extracellular space] + H2O [cytosol] -> ADP [cytosol] + Glycyl-L-tyrosine [cytosol] + H+ [cytosol] + phosphate [cytosol]
   Genes: (CUI_RS09115 or CUI_RS14495) or (CUI_RS14485 or CUI_RS09105) or (CUI_RS14490 or CUI_RS09120) or (CUI_RS11950 or CUI_RS09020 or CUI_RS03920 or CUI_RS07110 or CUI_RS08070 or CUI_RS14470 or CUI_RS07540 or CUI_RS03560 or CUI_RS08830 or CUI_RS09100)
   MetaNetX MNXR29611

82. Glycine Reversible Transport via Proton Symport (GLYt2r)
   Glycine [extracellular space] + H+ [extracellular space] <-> Glycine [cytosol] + H+ [cytosol]
   Genes: 702448.3.2184_7.peg or 702448.3.270_7.peg
   MetaNetX MNXR100368

83. guanine transport in via proton symport (GUAt2)
   Guanine [extracellular space] + H+ [extracellular space] -> Guanine [cytosol] + H+ [cytosol]

84. H2O Transport via Diffusion (H2Ot)
   H2O [extracellular space] <-> H2O [cytosol]
   MetaNetX MNXR98641

85. Heme transport via ABC system (HEMEti), EC 3.6.3.41
   ATP [cytosol] + H2O [cytosol] + Protoheme [extracellular space] -> ADP [cytosol] + H+ [cytosol] + Protoheme [cytosol] + phosphate [cytosol]
   MetaNetX MNXR76153

86. Mercury (Hg+2) ABC transporter (HG2abc)
   ATP [cytosol] + H2O [cytosol] + Hg2+ [cytosol] -> ADP [cytosol] + H+ [cytosol] + Hg2+ [extracellular space] + phosphate [cytosol]
   Genes: CUI_RS08375 or CUI_RS15695 or CUI_RS14755 or CUI_RS04225 or CUI_RS14320
   MetaNetX MNXR2956

87. Transport of L-Histidine by Y+ Transporter (HISCAT1)
   L-histidine [cytosol] <-> L-histidine [extracellular space]
   Genes: 702448.3.917_16.peg

88. Hydroxymethylpyrimidine transport via ABC (HMPyrABC)
   4-Amino-5-hydroxymethyl-2-methylpyrimidine [extracellular space] + ATP [cytosol] + H2O [cytosol] -> 4-Amino-5-hydroxymethyl-2-methylpyrimidine [cytosol] + ADP [cytosol] + H+ [cytosol] + phosphate [cytosol]
   Genes: 702448.3.62.peg

89. Hypoxanthine Transport (HYXNt)
   Hypoxanthine [extracellular space] <-> Hypoxanthine [cytosol]
   Genes: CUI_RS04455 or CUI_RS04125
   MetaNetX MNXR100749

90. L-isoleucine reversible transport via proton symport (ILEt2r)
   H+ [extracellular space] + L-isoleucine [extracellular space] <-> H+ [cytosol] + L-isoleucine [cytosol]
   Genes: CUI_RS04635
   MetaNetX MNXR3095

91. Transport of L-Isoleucine  via Sodium Symport (ILEt4)
   L-isoleucine [extracellular space] + Sodium [extracellular space] -> L-isoleucine [cytosol] + Sodium [cytosol]
   Genes: 702448.3.2182_27.peg
   MetaNetX MNXR100823

92. Lactulose transport via proton symport (LACTLt)
   H+ [extracellular space] + Lactulose [extracellular space] <-> H+ [cytosol] + Lactulose [cytosol]

93. lactose transport via ABC system (import) (LCTSabc)
   ATP [cytosol] + H2O [cytosol] + Lactose [extracellular space] -> ADP [cytosol] + H+ [cytosol] + Lactose [cytosol] + phosphate [cytosol]
   MetaNetX MNXR3207

94. L-leucine reversible transport via proton symport (LEUt2r)
   H+ [extracellular space] + L-leucine [extracellular space] <-> H+ [cytosol] + L-leucine [cytosol]
   Genes: CUI_RS04635
   MetaNetX MNXR3223

95. Transport of L-Leucine via Sodium Symport (LEUt4)
   L-leucine [extracellular space] + Sodium [extracellular space] -> L-leucine [cytosol] + Sodium [cytosol]
   Genes: 702448.3.2182_27.peg
   MetaNetX MNXR101056

96. L-lysine reversible transport via proton symport (LYSt2r)
   H+ [extracellular space] + L-lysine [extracellular space] <-> H+ [cytosol] + L-lysine [cytosol]
   Genes: 702448.3.2185_28.peg or 702448.3.2186_27.peg
   MetaNetX MNXR3355

97. L-Lactate Reversible Transport via Proton Symport (L_LACt2r)
   H+ [extracellular space] + L-lactate [extracellular space] <-> H+ [cytosol] + L-lactate [cytosol]
   MetaNetX MNXR101277

98. maltohexaose transport via ABC system (MALTHXabc)
   ATP [cytosol] + H2O [cytosol] + Maltohexaose [extracellular space] -> ADP [cytosol] + H+ [cytosol] + Maltohexaose [cytosol] + phosphate [cytosol]
   Genes: CUI_RS12605 or CUI_RS12610 or CUI_RS12600
   MetaNetX MNXR55687

99. Maltotriose transport via ABC system (MALTTRabc), EC 3.6.3
   ATP [cytosol] + H2O [cytosol] + maltotriose [extracellular space] -> ADP [cytosol] + H+ [cytosol] + maltotriose [cytosol] + phosphate [cytosol]
   Genes: CUI_RS12600 and unknown gene and CUI_RS12605 and CUI_RS12610
   MetaNetX MNXR55689

100. maltose transport via ABC system (MALTabc), EC 3.6.3.19
   ATP [cytosol] + H2O [cytosol] + Maltose [extracellular space] -> ADP [cytosol] + H+ [cytosol] + Maltose [cytosol] + phosphate [cytosol]
   Genes: (CUI_RS15250 and CUI_RS15260 and CUI_RS15255) or CUI_RS10555 or (CUI_RS12600 and CUI_RS12610 and CUI_RS12605)
   MetaNetX MNXR3403

101. maltose transport via PEP:Pyr PTS (MALTpts)
   Maltose [extracellular space] + Phosphoenolpyruvate [cytosol] -> Maltose 6-phosphate [cytosol] + Pyruvate [cytosol]
   Genes: (CUI_RS10650 or CUI_RS11840) and CUI_RS10410 and unknown gene and (CUI_RS11840 or CUI_RS10650)
   MetaNetX MNXR3404

102. L-malate reversible transport via proton symport (MALt2r)
   H+ [extracellular space] + L-malate [extracellular space] <-> H+ [cytosol] + L-malate [cytosol]
   MetaNetX MNXR3409

103. mannose transport via ABC transporter (MANabc)
   ATP [cytosol] + H2O [cytosol] + D-Mannose [extracellular space] -> ADP [cytosol] + H+ [cytosol] + D-Mannose [cytosol] + phosphate [cytosol]

104. D-mannose transport via PEP:Pyr PTS (MANpts)
   D-Mannose [extracellular space] + Phosphoenolpyruvate [cytosol] -> D-Mannose 6-phosphate [cytosol] + Pyruvate [cytosol]
   Genes: (CUI_RS08775 or CUI_RS06770 or CUI_RS03655 or CUI_RS11810) or ((CUI_RS11805 or CUI_RS08780 or CUI_RS06765 or CUI_RS03660) and CUI_RS10410 and (CUI_RS06760 or CUI_RS0102735 or CUI_RS11370 or CUI_RS11800 or CUI_RS08785 or CUI_RS11795) and unknown gene and (CUI_RS06755 or CUI_RS08795 or CUI_RS11800))
   MetaNetX MNXR3429

105. L-methionyl-L-alanine transport via ABC system (METALAabc)
   ATP [cytosol] + H2O [cytosol] + L-methionyl-L-alanine [extracellular space] -> ADP [cytosol] + H+ [cytosol] + L-methionyl-L-alanine [cytosol] + phosphate [cytosol]
   Genes: (CUI_RS14495 or CUI_RS09115) or (CUI_RS14485 or CUI_RS09105) or (CUI_RS09120 or CUI_RS14490) or (CUI_RS14470 or CUI_RS08070 or CUI_RS07110 or CUI_RS03920 or CUI_RS09020 or CUI_RS11950 or CUI_RS09100 or CUI_RS08830 or CUI_RS03560 or CUI_RS07540)
   MetaNetX MNXR79907

106. D-methionine transport via ABC system (METDabc)
   ATP [cytosol] + H2O [cytosol] + D-Methionine [extracellular space] -> ADP [cytosol] + H+ [cytosol] + D-Methionine [cytosol] + phosphate [cytosol]
   Genes: (CUI_RS03420 or WP_002362228.1 or CUI_RS09740 or CUI_RS03730) and (CUI_RS09745 or CUI_RS03415) and unknown gene
   MetaNetX MNXR3489

107. L-methionine S-oxide transport via ABC system (METSOX1abc)
   ATP [cytosol] + H2O [cytosol] + L-Methionine Sulfoxide [extracellular space] -> ADP [cytosol] + H+ [cytosol] + L-Methionine Sulfoxide [cytosol] + phosphate [cytosol]
   Genes: (CUI_RS03420 or WP_002362228.1 or CUI_RS03730 or CUI_RS09740) and (CUI_RS03415 or CUI_RS09745) and unknown gene
   MetaNetX MNXR3496

108. L-methionine R-oxide transport via ABC system (METSOX2abc)
   ATP [cytosol] + H2O [cytosol] + L-methionine-R-sulfoxide [extracellular space] -> ADP [cytosol] + H+ [cytosol] + L-methionine-R-sulfoxide [cytosol] + phosphate [cytosol]
   Genes: (WP_002362228.1 or CUI_RS03420 or CUI_RS09740 or CUI_RS03730) and (CUI_RS09745 or CUI_RS03415) and unknown gene
   MetaNetX MNXR27805

109. L-methionine transport via ABC system (METabc)
   ATP [cytosol] + H2O [cytosol] + L-methionine [extracellular space] -> ADP [cytosol] + H+ [cytosol] + L-methionine [cytosol] + phosphate [cytosol]
   Genes: 702448.3.1917_23.peg or 702448.3.275_25.peg or 702448.3.276_24.peg or 702448.3.277_23.peg or 702448.3.846_25.peg or 702448.3.847_24.peg or 702448.3.848_23.peg
   MetaNetX MNXR3503

110. Menaquinone Secretion/ Uptake (Menaquinone 8) (MK8t)
   Menaquinone 8 [cytosol] <-> Menaquinone 8 [extracellular space]

111. mannitol transport via PEP:Pyr PTS (MNLpts)
   D-Mannitol [extracellular space] + Phosphoenolpyruvate [cytosol] -> D-Mannitol 1-phosphate [cytosol] + Pyruvate [cytosol]
   Genes: (CUI_RS11140 or CUI_RS11155) and unknown gene and CUI_RS10410 and (CUI_RS11150 or CUI_RS11130) and (CUI_RS11150 or CUI_RS11130)
   MetaNetX MNXR38088

112. manganese transport via ABC system (MNabc), EC 3.6.3.35
   ATP [cytosol] + H2O [cytosol] + Mn2+ [extracellular space] -> ADP [cytosol] + H+ [cytosol] + Mn2+ [cytosol] + phosphate [cytosol]
   Genes: unknown gene and CUI_RS09710 and CUI_RS09720 and CUI_RS09715
   MetaNetX MNXR19986

113. manganese transport in via proton symport (MNt2)
   H+ [extracellular space] + Mn2+ [extracellular space] -> H+ [cytosol] + Mn2+ [cytosol]
   Genes: CUI_RS11935 or CUI_RS06990
   MetaNetX MNXR69476

114. Menaquinone 7 secretion (MQN7te)
   Menaquinone 7 [cytosol] -> Menaquinone 7 [extracellular space]

115. Transport of Thf, Extracellular (MTHFTe)
   5-Methyltetrahydrofolate [cytosol] -> 5-Methyltetrahydrofolate [extracellular space]

116. Nicotinic acid transport by proton symport reversible (NACt2r)
   H+ [cytosol] + Nicotinate [cytosol] <-> H+ [extracellular space] + Nicotinate [extracellular space]

117. Sodium Proton Antiporter (H:Na Is 1:1) (NAt3_1)
   H+ [extracellular space] + Sodium [cytosol] <-> H+ [cytosol] + Sodium [extracellular space]
   Genes: (CUI_RS04235 or CUI_RS16145) or ((WP_002393698.1 or WP_002363118.1) and (CUI_RS16145 or CUI_RS04235))
   MetaNetX MNXR101803

118. Transport of Ammonium ion (NH4tb), EC 3.2.1.18
   Ammonium [extracellular space] <-> Ammonium [cytosol]
   MetaNetX MNXR82602

119. O2 transport in via diffusion (O2t5i)
   O2 [extracellular space] -> O2 [cytosol]

120. Lead (Pb+2) ABC transporter (PBt)
   ATP [cytosol] + H2O [cytosol] + Lead [cytosol] -> ADP [cytosol] + H+ [cytosol] + Lead [extracellular space] + phosphate [cytosol]
   Genes: CUI_RS08375 or CUI_RS15695 or CUI_RS14755 or CUI_RS04225 or CUI_RS14320
   MetaNetX MNXR94339

121. phosphate transport via ABC system (PIabc), EC 3.6.3.27
   ATP [cytosol] + H2O [cytosol] + phosphate [extracellular space] -> ADP [cytosol] + H+ [cytosol] + 2 phosphate [cytosol]
   Genes: (CUI_RS05055 or CUI_RS05050) and CUI_RS05065 and CUI_RS05060 and (CUI_RS04800 or CUI_RS05070)
   MetaNetX MNXR4293

122. Transport of Orthophosphate (PIt6b), EC 3.2.1.18
   H+ [extracellular space] + phosphate [extracellular space] <-> H+ [cytosol] + phosphate [cytosol]
   Genes: CUI_RS12085
   MetaNetX MNXR4295

123. Pantothenate transport via ECF transporter (PNTOabc)
   ATP [cytosol] + H2O [cytosol] + (R)-Pantothenate [extracellular space] -> ADP [cytosol] + H+ [cytosol] + phosphate [cytosol] + (R)-Pantothenate [cytosol]
   Genes: 702448.3.1082.peg or 702448.3.455.peg

124. Diphosphate export via proton symport (PPIt2e)
   H+ [cytosol] + Diphosphate [cytosol] -> H+ [extracellular space] + Diphosphate [extracellular space]
   Genes: CUI_RS12085
   MetaNetX MNXR29077

125. L-proline transport via ABC system (PROabc)
   ATP [cytosol] + H2O [cytosol] + L-proline [extracellular space] -> ADP [cytosol] + H+ [cytosol] + phosphate [cytosol] + L-proline [cytosol]
   Genes: CUI_RS10230 or CUI_RS10235
   MetaNetX MNXR4453

126. Putrescine-ABC transport (PTRCabc), EC 3.6.3.31
   ATP [cytosol] + H2O [cytosol] + Putrescine [extracellular space] -> ADP [cytosol] + H+ [cytosol] + phosphate [cytosol] + Putrescine [cytosol]
   Genes: unknown gene and (CUI_RS05325 or CUI_RS13575) and unknown gene and (CUI_RS05330 or CUI_RS13565) and (CUI_RS13570 or CUI_RS05340) and (CUI_RS05335 or CUI_RS13560) and unknown gene
   MetaNetX MNXR29076

127. Pyridoxamine transport via ECF transporter (PYDAMabc)
   ATP [cytosol] + H2O [cytosol] + Pyridoxamine [extracellular space] -> ADP [cytosol] + H+ [cytosol] + phosphate [cytosol] + Pyridoxamine [cytosol]

128. Pyridoxine transport via ECF transporter (PYDXNabc)
   ATP [cytosol] + H2O [cytosol] + Pyridoxine [extracellular space] -> ADP [cytosol] + H+ [cytosol] + phosphate [cytosol] + Pyridoxine [cytosol]

129. Pyridoxal transport via ECF transporter (PYDXabc)
   ATP [cytosol] + H2O [cytosol] + Pyridoxal [extracellular space] -> ADP [cytosol] + H+ [cytosol] + phosphate [cytosol] + Pyridoxal [cytosol]

130. Ubiquinone-8 uptake via ABC transporter (Q8abc)
   ATP [cytosol] + H2O [cytosol] + Ubiquinone-8 [extracellular space] -> ADP [cytosol] + H+ [cytosol] + phosphate [cytosol] + Ubiquinone-8 [cytosol]

131. riboflavin transport in via proton symport reversible (RIBFLVt2r)
   H+ [extracellular space] + Riboflavin [extracellular space] <-> H+ [cytosol] + Riboflavin [cytosol]
   Genes: CUI_RS14590
   MetaNetX MNXR4624

132. Riboflavin Transport (ATP Dependent) (RIBFLVt3)
   ATP [cytosol] + H2O [cytosol] + Riboflavin [extracellular space] -> ADP [cytosol] + H+ [cytosol] + phosphate [cytosol] + Riboflavin [cytosol]
   Genes: 702448.3.2473.peg
   MetaNetX MNXR104031

133. salicin transport via PEP:Pyr PTS (SALCpts)
   Phosphoenolpyruvate [cytosol] + Salicin [extracellular space] -> Pyruvate [cytosol] + Salicin 6-phosphate [cytosol]
   Genes: (CUI_RS16295 or CUI_RS14875 or CUI_RS07335) and unknown gene and CUI_RS10410 and (CUI_RS16295 or CUI_RS07335 or CUI_RS14875) and (CUI_RS16295 or CUI_RS14875 or CUI_RS07335)
   MetaNetX MNXR55898

134. D sorbitol transport via PEPPyr PTS (SBTpts)
   Phosphoenolpyruvate [cytosol] + D-glucitol [extracellular space] -> Pyruvate [cytosol] + D-Sorbitol 6-phosphate [cytosol]
   Genes: CUI_RS10410 and CUI_RS14010 and CUI_RS14000 and CUI_RS14005 and unknown gene
   MetaNetX MNXR4785

135. L-serine reversible transport via proton symport (SERt2r)
   H+ [extracellular space] + L-serine [extracellular space] <-> H+ [cytosol] + L-serine [cytosol]
   MetaNetX MNXR104352

136. sulfate transport in via proton symport (SO4t2)
   H+ [extracellular space] + sulfate [extracellular space] <-> H+ [cytosol] + sulfate [cytosol]
   Genes: CUI_RS14540 or CUI_RS08205 or WP_029692796.1
   MetaNetX MNXR4870

137. spermidine transport via ABC system (SPMDabc), EC 3.6.3.31
   ATP [cytosol] + H2O [cytosol] + Spermidine [extracellular space] -> ADP [cytosol] + H+ [cytosol] + phosphate [cytosol] + Spermidine [cytosol]
   Genes: unknown gene and (CUI_RS13575 or CUI_RS05325) and unknown gene and (CUI_RS05330 or CUI_RS13565) and (CUI_RS13570 or CUI_RS05340) and (CUI_RS05335 or CUI_RS13560) and unknown gene
   MetaNetX MNXR29075

138. succinate transport via proton symport (SUCCt2r)
   H+ [extracellular space] + Succinate [extracellular space] <-> H+ [cytosol] + Succinate [cytosol]
   MetaNetX MNXR4949

139. sucrose transport via PEP:Pyr PTS (SUCpts), EC 2.7.1.69
   Phosphoenolpyruvate [cytosol] + Sucrose [extracellular space] -> Pyruvate [cytosol] + Sucrose 6-phosphate [cytosol]
   Genes: CUI_RS10410 and (CUI_RS12050 or CUI_RS16265) and (CUI_RS12050 or CUI_RS16265) and unknown gene
   MetaNetX MNXR4963

140. Tetrahydrofolate secretion (THFte)
   5,6,7,8-Tetrahydrofolate [cytosol] -> 5,6,7,8-Tetrahydrofolate [extracellular space]

141. thiamine transport via ABC system (THMabc)
   ATP [cytosol] + H2O [cytosol] + Thiamin [extracellular space] -> ADP [cytosol] + H+ [cytosol] + phosphate [cytosol] + Thiamin [cytosol]
   Genes: 702448.3.171_25.peg or 702448.3.172_23.peg or 702448.3.173_23.peg or 702448.3.174_24.peg
   MetaNetX MNXR5051

142. Thiamine Transport in via Proton Antiport (THMt3)
   H+ [cytosol] + Thiamin [extracellular space] <-> H+ [extracellular space] + Thiamin [cytosol]
   Genes: CUI_RS11565
   MetaNetX MNXR104829

143. L-threonine reversible transport via proton symport (THRt2r)
   H+ [extracellular space] + L-threonine [extracellular space] <-> H+ [cytosol] + L-threonine [cytosol]
   MetaNetX MNXR5067

144. Trimethylamine N-oxide transport via proton symport, reversible (TMAOt2r)
   H+ [extracellular space] + Trimethylamine N-oxide [extracellular space] <-> H+ [cytosol] + Trimethylamine N-oxide [cytosol]

145. Trimethylamine transport via proton symport, reversible (TMAt2r)
   H+ [extracellular space] + trimethylamine [extracellular space] <-> H+ [cytosol] + trimethylamine [cytosol]

146. trehalose transport via PEP:Pyr PTS (TREpts), EC 2.7.1.69
   Phosphoenolpyruvate [cytosol] + Trehalose [extracellular space] -> Pyruvate [cytosol] + alpha,alpha-Trehalose 6-phosphate [cytosol]
   Genes: unknown gene and CUI_RS15300 and CUI_RS15300 and CUI_RS10410
   MetaNetX MNXR5126

147. L-tryptophan reversible transport via proton symport (TRPt2r)
   H+ [extracellular space] + L-tryptophan [extracellular space] <-> H+ [cytosol] + L-tryptophan [cytosol]
   MetaNetX MNXR5145

148. Tyramine transport in via proton symport reversible (TYMt2r)
   H+ [extracellular space] + Tyramine [extracellular space] <-> H+ [cytosol] + Tyramine [cytosol]

149. L-tyrosine reversible transport via proton symport (TYRt2r)
   H+ [extracellular space] + L-tyrosine [extracellular space] <-> H+ [cytosol] + L-tyrosine [cytosol]
   Genes: 702448.3.1403.peg
   MetaNetX MNXR5180

150. uracil transport in via proton symport (URAt2)
   H+ [extracellular space] + uracil [extracellular space] -> H+ [cytosol] + uracil [cytosol]
   Genes: CUI_RS11565 or (WP_002357410.1 or CUI_RS04875)

151. L-valine reversible transport via proton symport (VALt2r)
   H+ [extracellular space] + L-valine [extracellular space] <-> H+ [cytosol] + L-valine [cytosol]
   Genes: CUI_RS04635
   MetaNetX MNXR5323

152. L-Valine Transport in via Sodium Symport (VALt4)
   Sodium [extracellular space] + L-valine [extracellular space] -> Sodium [cytosol] + L-valine [cytosol]
   Genes: 702448.3.2182_27.peg
   MetaNetX MNXR105189

153. xanthine transport in via proton symport (XANt2)
   H+ [extracellular space] + Xanthine [extracellular space] -> H+ [cytosol] + Xanthine [cytosol]
   Genes: 702448.3.22.peg

154. zinc transport via ABC system (ZNabc), EC 3.6.3.5
   ATP [cytosol] + H2O [cytosol] + Zinc [extracellular space] -> ADP [cytosol] + H+ [cytosol] + phosphate [cytosol] + Zinc [cytosol]
   Genes: (CUI_RS08045 or CUI_RS15370) and CUI_RS08040 and CUI_RS08050
   MetaNetX MNXR5385

155. Major Facilitator (Mfs) Tcdb:2.A.18.6.3 (r1144)
   L-glutamate [extracellular space] + Sodium [extracellular space] -> L-glutamate [cytosol] + Sodium [cytosol]
   Genes: CUI_RS11040

156. Major Facilitator(MFS) TCDB:2.A.1.14.6 (r2137)
   Chloride [extracellular space] <-> Chloride [cytosol]
   MetaNetX MNXR1218

157. 7-Aminoclonazepam transport, reversible, hypothetical reaction (t7ACZP)
   7-Aminoclonazepam [extracellular space] <-> 7-Aminoclonazepam [cytosol]

158. 7-Amino Nitrozepam transport, reversible, hypothetical reaction (tANZP)
   7-Amino Nitrozepam [extracellular space] <-> 7-Amino Nitrozepam [cytosol]

159. Chloramphenicol transport, reversible, hypothetical reaction (tCAP)
   Chloramphenicol [extracellular space] <-> Chloramphenicol [cytosol]

160. Clonazepam transport, reversible, hypothetical reaction (tCZP)
   Clonazepam [extracellular space] <-> Clonazepam [cytosol]

161. Transport of 1,4-Dihydroxy-2-naphthoate, hypothetical reaction (tDHNA)
   1,4-Dihydroxy-2-naphthoate [extracellular space] <-> 1,4-Dihydroxy-2-naphthoate [cytosol]

162. Nitrosochloramphenicol transport, reversible, hypothetical reaction (tNCAP)
   Nitrosochloramphenicol [extracellular space] <-> Nitrosochloramphenicol [cytosol]

163. Nitrazepam transport, reversible, hypothetical reaction (tNZP)
   Nitrazepam, Benzalin, Neozepam [extracellular space] <-> Nitrazepam, Benzalin, Neozepam [cytosol]

164. Copper transport via ABC system (Cuabc), EC 3.6.3.4
   ATP [cytosol] + Cu2+ [extracellular space] + H2O [cytosol] -> ADP [cytosol] + Cu2+ [cytosol] + H+ [cytosol] + phosphate [cytosol]
   Genes: CUI_RS14320 or WP_002364987.1 or CUI_RS08375 or CUI_RS15695 or WP_025187691.1 or CUI_RS04225 or CUI_RS14755
   MetaNetX MNXR19990

165. Copper export via ATPase (Cut1), EC 3.6.3, 3.6.3.4
   ATP [cytosol] + Cu2+ [cytosol] + H2O [cytosol] -> ADP [cytosol] + Cu2+ [extracellular space] + H+ [cytosol] + phosphate [cytosol]
   Genes: CUI_RS14755 or CUI_RS04225 or WP_025187691.1 or CUI_RS15695 or CUI_RS08375 or WP_002364987.1 or CUI_RS14320
   MetaNetX MNXR19990

166. potassium transport via uniport reversible (facilitated diffusion) (Kt1r)
   potassium [extracellular space] <-> potassium [cytosol]
   MetaNetX MNXR3189

167. potassium proton antiporter irreversible (Kt3)
   H+ [extracellular space] + potassium [cytosol] -> H+ [cytosol] + potassium [extracellular space]
   Genes: CUI_RS04240 or CUI_RS06255

168. magnesium transport via ABC system (MG2abc), EC 3.6.3.2
   ATP [cytosol] + H2O [cytosol] + magnesium [extracellular space] -> ADP [cytosol] + H+ [cytosol] + magnesium [cytosol] + phosphate [cytosol]
   MetaNetX MNXR3513

169. magnesium transport in/out via permease (no H+) (MGt5)
   magnesium [cytosol] <-> magnesium [extracellular space]
   Genes: CUI_RS10805
   MetaNetX MNXR3516

170. D-ribose transport out via ABC system (RIBABCte)
   ATP [cytosol] + H2O [cytosol] + D-ribose [cytosol] -> ADP [cytosol] + H+ [cytosol] + phosphate [cytosol] + D-ribose [extracellular space]
   Genes: unknown gene and CUI_RS04150 and unknown genes
   MetaNetX MNXR69860

171. D-ribose transport via ABC system (RIBabc), EC 3.6.3.17
   ATP [cytosol] + H2O [cytosol] + D-ribose [extracellular space] -> ADP [cytosol] + H+ [cytosol] + phosphate [cytosol] + D-ribose [cytosol]
   Genes: (CUI_RS04150 and unknown genes or CUI_RS04145
   MetaNetX MNXR69860